Organism: Sequoiadendron giganteum
Source: MapMan bin assignment (PLAZA 5.0)

Genes assigned to this bin (1):
- SEGI_12291

MapMan bin: RNA biosynthesis > transcriptional regulation > transcription factor (SRS)
Identifier: 15.5.45
Parent bin: RNA biosynthesis > transcriptional regulation
